Clusters of the STRING functional association network
Organism: Diploscapter pachys
Each line gives the genes, then the name.

WR25_09505 (SAM domain-containing protein); WR25_17380 (Uncharacterized protein); WR25_13512 (SAM domain-containing protein); WR25_10318 (Uncharacterized protein); WR25_21730 (Uncharacterized protein) -> Sphingomyelin biosynthetic process, and Type 1 protein exporter
WR25_05100 (Galactose-1-phosphate uridylyltransferase); WR25_17110 (Glucosylceramidase); WR25_18676 (Aldose 1-epimerase); WR25_10828 (Uncharacterized protein); WR25_10476 (Aldose 1-epimerase); WR25_23748 (Glucosylceramidase); WR25_17133 (Uncharacterized protein); WR25_14448 (Beta-galactosidase); WR25_17135 (Ig_mannosidase domain-containing protein); WR25_13032 (Uncharacterized protein); WR25_25780 (NAD(P)-bd_dom domain-containing protein); WR25_02670 (Uncharacterized protein); WR25_16416 (Elp3 domain-containing protein); WR25_20793 (BetaGal_dom2 domain-containing protein); WR25_20064 (Aldose 1-epimerase); WR25_01828 (Alpha-galactosidase); WR25_01360 (Glucosylceramidase); WR25_12171 (Uncharacterized protein); WR25_27204 (Glyco_hydro_35 domain-containing protein); WR25_00434 (Glyco_hydro_35 domain-containing protein); WR25_22915 (Glucosylceramidase); WR25_10006 (Uncharacterized protein); WR25_26696 (Ig_mannosidase domain-containing protein); WR25_00957 (Glucosylceramidase); WR25_16356 (Glyco_hydro_35 domain-containing protein); WR25_16118 (NAD(P)-bd_dom domain-containing protein); WR25_12353 (Uncharacterized protein); WR25_04790 (Glucosylceramidase); WR25_08272 (Uncharacterized protein); WR25_26538 (Uncharacterized protein); WR25_00326 (Ig_mannosidase domain-containing protein); WR25_00328 (Uncharacterized protein); WR25_08100 (Uncharacterized protein); WR25_24305 (Uncharacterized protein); WR25_05590 (MFS domain-containing protein); WR25_25155 (Glucosylceramidase); WR25_06998 (Alpha-galactosidase); WR25_13017 (Alpha-galactosidase); WR25_13263 (Glucosylceramidase); WR25_13016 (Alpha-galactosidase); WR25_06997 (Alpha-galactosidase); WR25_13013 (Alpha-galactosidase); WR25_01257 (Uncharacterized protein); WR25_10354 (MFS domain-containing protein); WR25_26317 (Histidine kinase domain-containing protein); WR25_06938 (Rho_N domain-containing protein) -> Other glycan degradation, and Galactose catabolism
WR25_05100 (Galactose-1-phosphate uridylyltransferase); WR25_17110 (Glucosylceramidase); WR25_18676 (Aldose 1-epimerase); WR25_10828 (Uncharacterized protein); WR25_10476 (Aldose 1-epimerase); WR25_23748 (Glucosylceramidase); WR25_17133 (Uncharacterized protein); WR25_14448 (Beta-galactosidase); WR25_17135 (Ig_mannosidase domain-containing protein); WR25_13032 (Uncharacterized protein); WR25_25780 (NAD(P)-bd_dom domain-containing protein); WR25_02670 (Uncharacterized protein); WR25_16416 (Elp3 domain-containing protein); WR25_20793 (BetaGal_dom2 domain-containing protein); WR25_20064 (Aldose 1-epimerase); WR25_01360 (Glucosylceramidase); WR25_12171 (Uncharacterized protein); WR25_27204 (Glyco_hydro_35 domain-containing protein); WR25_00434 (Glyco_hydro_35 domain-containing protein); WR25_22915 (Glucosylceramidase); WR25_10006 (Uncharacterized protein); WR25_26696 (Ig_mannosidase domain-containing protein); WR25_00957 (Glucosylceramidase); WR25_16356 (Glyco_hydro_35 domain-containing protein); WR25_16118 (NAD(P)-bd_dom domain-containing protein); WR25_12353 (Uncharacterized protein); WR25_04790 (Glucosylceramidase); WR25_08272 (Uncharacterized protein); WR25_00326 (Ig_mannosidase domain-containing protein); WR25_00328 (Uncharacterized protein); WR25_24305 (Uncharacterized protein); WR25_25155 (Glucosylceramidase); WR25_06998 (Alpha-galactosidase); WR25_13263 (Glucosylceramidase); WR25_13016 (Alpha-galactosidase); WR25_06997 (Alpha-galactosidase); WR25_13013 (Alpha-galactosidase); WR25_01257 (Uncharacterized protein); WR25_26317 (Histidine kinase domain-containing protein); WR25_06938 (Rho_N domain-containing protein) -> Other glycan degradation, and Galactose catabolism
WR25_05100 (Galactose-1-phosphate uridylyltransferase); WR25_18676 (Aldose 1-epimerase); WR25_10828 (Uncharacterized protein); WR25_10476 (Aldose 1-epimerase); WR25_17133 (Uncharacterized protein); WR25_14448 (Beta-galactosidase); WR25_17135 (Ig_mannosidase domain-containing protein); WR25_25780 (NAD(P)-bd_dom domain-containing protein); WR25_02670 (Uncharacterized protein); WR25_16416 (Elp3 domain-containing protein); WR25_20793 (BetaGal_dom2 domain-containing protein); WR25_20064 (Aldose 1-epimerase); WR25_27204 (Glyco_hydro_35 domain-containing protein); WR25_10006 (Uncharacterized protein); WR25_16118 (NAD(P)-bd_dom domain-containing protein); WR25_08272 (Uncharacterized protein); WR25_00326 (Ig_mannosidase domain-containing protein); WR25_00328 (Uncharacterized protein); WR25_06998 (Alpha-galactosidase); WR25_13016 (Alpha-galactosidase); WR25_06997 (Alpha-galactosidase); WR25_13013 (Alpha-galactosidase); WR25_01257 (Uncharacterized protein); WR25_26317 (Histidine kinase domain-containing protein); WR25_06938 (Rho_N domain-containing protein) -> Galactose catabolism, and Galactosidase activity
WR25_05100 (Galactose-1-phosphate uridylyltransferase); WR25_18676 (Aldose 1-epimerase); WR25_10828 (Uncharacterized protein); WR25_10476 (Aldose 1-epimerase); WR25_17133 (Uncharacterized protein); WR25_25780 (NAD(P)-bd_dom domain-containing protein); WR25_02670 (Uncharacterized protein); WR25_20064 (Aldose 1-epimerase); WR25_27204 (Glyco_hydro_35 domain-containing protein); WR25_10006 (Uncharacterized protein); WR25_16118 (NAD(P)-bd_dom domain-containing protein); WR25_08272 (Uncharacterized protein); WR25_00326 (Ig_mannosidase domain-containing protein); WR25_06998 (Alpha-galactosidase); WR25_06997 (Alpha-galactosidase); WR25_01257 (Uncharacterized protein); WR25_26317 (Histidine kinase domain-containing protein); WR25_06938 (Rho_N domain-containing protein) -> Galactose catabolism, and Beta-mannosidase activity
WR25_05100 (Galactose-1-phosphate uridylyltransferase); WR25_18676 (Aldose 1-epimerase); WR25_10828 (Uncharacterized protein); WR25_10476 (Aldose 1-epimerase); WR25_17133 (Uncharacterized protein); WR25_25780 (NAD(P)-bd_dom domain-containing protein); WR25_20064 (Aldose 1-epimerase); WR25_10006 (Uncharacterized protein); WR25_16118 (NAD(P)-bd_dom domain-containing protein); WR25_08272 (Uncharacterized protein); WR25_00326 (Ig_mannosidase domain-containing protein); WR25_26317 (Histidine kinase domain-containing protein); WR25_06938 (Rho_N domain-containing protein) -> Galactose metabolic process, and Aldose 1-epimerase
WR25_05100 (Galactose-1-phosphate uridylyltransferase); WR25_18676 (Aldose 1-epimerase); WR25_10828 (Uncharacterized protein); WR25_10476 (Aldose 1-epimerase); WR25_10006 (Uncharacterized protein); WR25_16118 (NAD(P)-bd_dom domain-containing protein); WR25_06938 (Rho_N domain-containing protein) -> Galactose catabolism, and Galactose catabolic process
WR25_22256 (CUB domain-containing protein); WR25_24075 (Delta-like protein); WR25_01772 (Uncharacterized protein); WR25_07541 (CX domain-containing protein); WR25_22979 (DUF1768 domain-containing protein); WR25_25471 (Uncharacterized protein); WR25_18792 (Uncharacterized protein); WR25_07558 (C-type lectin domain-containing protein); WR25_12309 (Annexin); WR25_19437 (Uncharacterized protein); WR25_02044 (TMC domain-containing protein); WR25_02045 (Uncharacterized protein); WR25_03606 (Uncharacterized protein); WR25_27053 (C-type lectin domain-containing protein); WR25_03911 (DUF1768 domain-containing protein); WR25_02430 (VWFA domain-containing protein); WR25_10726 (Uncharacterized protein); WR25_11728 (CUB domain-containing protein); WR25_13187 (Uncharacterized protein); WR25_03990 (Uncharacterized protein); WR25_11609 (BPTI/Kunitz inhibitor domain-containing protein); WR25_09223 (C-type lectin domain-containing protein); WR25_14010 (CUB domain-containing protein); WR25_24766 (Uncharacterized protein); WR25_21212 (Uncharacterized protein); WR25_17061 (CUB domain-containing protein); WR25_19260 (Uncharacterized protein); WR25_02609 (CX domain-containing protein); WR25_21892 (Uncharacterized protein); WR25_24800 (Annexin); WR25_09137 (Uncharacterized protein); WR25_17117 (Uncharacterized protein); WR25_08096 (Uncharacterized protein); WR25_12047 (Uncharacterized protein); WR25_26600 (Uncharacterized protein); WR25_06072 (Uncharacterized protein); WR25_01730 (Annexin); WR25_20512 (DUF1768 domain-containing protein); WR25_06168 (Annexin); WR25_25172 (Uncharacterized protein); WR25_22090 (Uncharacterized protein); WR25_04860 (Uncharacterized protein); WR25_10958 (C-type lectin domain-containing protein); WR25_06389 (Uncharacterized protein); WR25_06391 (Uncharacterized protein); WR25_09183 (ZP domain-containing protein); WR25_25566 (Uncharacterized protein); WR25_22685 (CUB domain-containing protein); WR25_22684 (Uncharacterized protein) -> Mixed, incl. YbiA-like superfamily, and CUB domain
WR25_02670 (Uncharacterized protein); WR25_27204 (Glyco_hydro_35 domain-containing protein); WR25_06998 (Alpha-galactosidase); WR25_06997 (Alpha-galactosidase); WR25_01257 (Uncharacterized protein) -> Alpha galactosidase, C-terminal beta sandwich domain, and Glycosyl hydrolases family 2
WR25_14448 (Beta-galactosidase); WR25_17135 (Ig_mannosidase domain-containing protein); WR25_16416 (Elp3 domain-containing protein); WR25_00328 (Uncharacterized protein); WR25_13016 (Alpha-galactosidase) -> Beta-mannosidase activity, and Sulfuric ester hydrolase activity
WR25_22256 (CUB domain-containing protein); WR25_24075 (Delta-like protein); WR25_07541 (CX domain-containing protein); WR25_25471 (Uncharacterized protein); WR25_18792 (Uncharacterized protein); WR25_07558 (C-type lectin domain-containing protein); WR25_12309 (Annexin); WR25_02044 (TMC domain-containing protein); WR25_02045 (Uncharacterized protein); WR25_27053 (C-type lectin domain-containing protein); WR25_02430 (VWFA domain-containing protein); WR25_10726 (Uncharacterized protein); WR25_11728 (CUB domain-containing protein); WR25_13187 (Uncharacterized protein); WR25_03990 (Uncharacterized protein); WR25_11609 (BPTI/Kunitz inhibitor domain-containing protein); WR25_09223 (C-type lectin domain-containing protein); WR25_14010 (CUB domain-containing protein); WR25_24766 (Uncharacterized protein); WR25_21212 (Uncharacterized protein); WR25_17061 (CUB domain-containing protein); WR25_19260 (Uncharacterized protein); WR25_02609 (CX domain-containing protein); WR25_24800 (Annexin); WR25_08096 (Uncharacterized protein); WR25_12047 (Uncharacterized protein); WR25_01730 (Annexin); WR25_06168 (Annexin); WR25_25172 (Uncharacterized protein); WR25_22090 (Uncharacterized protein); WR25_04860 (Uncharacterized protein); WR25_10958 (C-type lectin domain-containing protein); WR25_25566 (Uncharacterized protein); WR25_22685 (CUB domain-containing protein); WR25_22684 (Uncharacterized protein) -> Mixed, incl. Calcium/phospholipid-binding, and CUB domain
WR25_17110 (Glucosylceramidase); WR25_23748 (Glucosylceramidase); WR25_01360 (Glucosylceramidase); WR25_12171 (Uncharacterized protein); WR25_00434 (Glyco_hydro_35 domain-containing protein); WR25_22915 (Glucosylceramidase); WR25_00957 (Glucosylceramidase); WR25_16356 (Glyco_hydro_35 domain-containing protein); WR25_12353 (Uncharacterized protein); WR25_25155 (Glucosylceramidase); WR25_13263 (Glucosylceramidase) -> Sphingolipid metabolism, and Beta-galactosidase activity
WR25_17110 (Glucosylceramidase); WR25_23748 (Glucosylceramidase); WR25_00434 (Glyco_hydro_35 domain-containing protein); WR25_22915 (Glucosylceramidase); WR25_16356 (Glyco_hydro_35 domain-containing protein); WR25_25155 (Glucosylceramidase) -> Sphingolipid metabolism, and Glycoside hydrolase, family 35, conserved site
WR25_01360 (Glucosylceramidase); WR25_12171 (Uncharacterized protein); WR25_00957 (Glucosylceramidase); WR25_12353 (Uncharacterized protein); WR25_13263 (Glucosylceramidase) -> Sphingolipid metabolism, and Beta-galactosidase 1-like
WR25_22256 (CUB domain-containing protein); WR25_24075 (Delta-like protein); WR25_07541 (CX domain-containing protein); WR25_25471 (Uncharacterized protein); WR25_12309 (Annexin); WR25_02044 (TMC domain-containing protein); WR25_02045 (Uncharacterized protein); WR25_27053 (C-type lectin domain-containing protein); WR25_10726 (Uncharacterized protein); WR25_11728 (CUB domain-containing protein); WR25_13187 (Uncharacterized protein); WR25_03990 (Uncharacterized protein); WR25_11609 (BPTI/Kunitz inhibitor domain-containing protein); WR25_09223 (C-type lectin domain-containing protein); WR25_24766 (Uncharacterized protein); WR25_17061 (CUB domain-containing protein); WR25_19260 (Uncharacterized protein); WR25_02609 (CX domain-containing protein); WR25_24800 (Annexin); WR25_12047 (Uncharacterized protein); WR25_01730 (Annexin); WR25_06168 (Annexin); WR25_25172 (Uncharacterized protein); WR25_22090 (Uncharacterized protein); WR25_04860 (Uncharacterized protein); WR25_10958 (C-type lectin domain-containing protein); WR25_25566 (Uncharacterized protein); WR25_22685 (CUB domain-containing protein); WR25_22684 (Uncharacterized protein) -> Mixed, incl. Calcium/phospholipid-binding, and External side of plasma membrane
WR25_01828 (Alpha-galactosidase); WR25_26538 (Uncharacterized protein); WR25_08100 (Uncharacterized protein); WR25_05590 (MFS domain-containing protein); WR25_13017 (Alpha-galactosidase); WR25_10354 (MFS domain-containing protein) -> Alpha-L-fucosidase, and Alpha galactosidase A
WR25_24075 (Delta-like protein); WR25_07541 (CX domain-containing protein); WR25_25471 (Uncharacterized protein); WR25_27053 (C-type lectin domain-containing protein); WR25_10726 (Uncharacterized protein); WR25_11728 (CUB domain-containing protein); WR25_13187 (Uncharacterized protein); WR25_11609 (BPTI/Kunitz inhibitor domain-containing protein); WR25_09223 (C-type lectin domain-containing protein); WR25_24766 (Uncharacterized protein); WR25_19260 (Uncharacterized protein); WR25_02609 (CX domain-containing protein); WR25_24800 (Annexin); WR25_12047 (Uncharacterized protein); WR25_01730 (Annexin); WR25_06168 (Annexin); WR25_25172 (Uncharacterized protein); WR25_22090 (Uncharacterized protein); WR25_10958 (C-type lectin domain-containing protein); WR25_25566 (Uncharacterized protein) -> Mixed, incl. Calcium/phospholipid-binding, and External side of plasma membrane
WR25_01096 (Pan3_PK domain-containing protein); WR25_11477 (Uncharacterized protein); WR25_11476 (RRM domain-containing protein); WR25_08855 (Alpha-amylase); WR25_09871 (Uncharacterized protein); WR25_07508 (Uncharacterized protein); WR25_25835 (Uncharacterized protein); WR25_09843 (P-type domain-containing protein); WR25_05808 (Uncharacterized protein); WR25_19837 (Uncharacterized protein); WR25_09916 (Gal_mutarotas_2 domain-containing protein); WR25_02676 (Uncharacterized protein); WR25_02669 (Uncharacterized protein); WR25_13910 (Uncharacterized protein); WR25_17272 (Uncharacterized protein); WR25_05363 (Alpha-amylase); WR25_12493 (Uncharacterized protein); WR25_00097 (PRKCSH_1 domain-containing protein); WR25_03913 (Uncharacterized protein); WR25_02859 (EF-hand domain-containing protein); WR25_02858 (PRKCSH_1 domain-containing protein); WR25_15745 (Uncharacterized protein); WR25_02992 (P-type domain-containing protein); WR25_09059 (P-type domain-containing protein); WR25_04531 (WD_REPEATS_REGION domain-containing protein); WR25_04549 (RING-type domain-containing protein); WR25_14940 (Uncharacterized protein); WR25_14939 (Uncharacterized protein); WR25_17544 (Uncharacterized protein) -> Mixed, incl. Glucosidase activity, and UGGT, thioredoxin-like domain 3
WR25_01096 (Pan3_PK domain-containing protein); WR25_11477 (Uncharacterized protein); WR25_11476 (RRM domain-containing protein); WR25_08855 (Alpha-amylase); WR25_09871 (Uncharacterized protein); WR25_07508 (Uncharacterized protein); WR25_25835 (Uncharacterized protein); WR25_05808 (Uncharacterized protein); WR25_19837 (Uncharacterized protein); WR25_09916 (Gal_mutarotas_2 domain-containing protein); WR25_13910 (Uncharacterized protein); WR25_05363 (Alpha-amylase); WR25_12493 (Uncharacterized protein); WR25_00097 (PRKCSH_1 domain-containing protein); WR25_02859 (EF-hand domain-containing protein); WR25_02858 (PRKCSH_1 domain-containing protein); WR25_02992 (P-type domain-containing protein); WR25_09059 (P-type domain-containing protein); WR25_14940 (Uncharacterized protein); WR25_14939 (Uncharacterized protein) -> Mixed, incl. Galactose mutarotase-like, and UGGT, thioredoxin-like domain 3
WR25_01096 (Pan3_PK domain-containing protein); WR25_08855 (Alpha-amylase); WR25_09871 (Uncharacterized protein); WR25_25835 (Uncharacterized protein); WR25_19837 (Uncharacterized protein); WR25_09916 (Gal_mutarotas_2 domain-containing protein); WR25_13910 (Uncharacterized protein); WR25_05363 (Alpha-amylase); WR25_00097 (PRKCSH_1 domain-containing protein); WR25_02859 (EF-hand domain-containing protein); WR25_02858 (PRKCSH_1 domain-containing protein); WR25_02992 (P-type domain-containing protein); WR25_09059 (P-type domain-containing protein) -> Galactose mutarotase-like, and Glucosidase II beta subunit-like
WR25_07541 (CX domain-containing protein); WR25_27053 (C-type lectin domain-containing protein); WR25_11728 (CUB domain-containing protein); WR25_13187 (Uncharacterized protein); WR25_11609 (BPTI/Kunitz inhibitor domain-containing protein); WR25_09223 (C-type lectin domain-containing protein); WR25_24766 (Uncharacterized protein); WR25_19260 (Uncharacterized protein); WR25_02609 (CX domain-containing protein); WR25_12047 (Uncharacterized protein); WR25_06168 (Annexin); WR25_10958 (C-type lectin domain-containing protein) -> Mixed, incl. CX module, and C-type lectin, conserved site
WR25_01096 (Pan3_PK domain-containing protein); WR25_09871 (Uncharacterized protein); WR25_25835 (Uncharacterized protein); WR25_09916 (Gal_mutarotas_2 domain-containing protein); WR25_02859 (EF-hand domain-containing protein) -> Glycoside hydrolase family 63, and Galactose mutarotase-like
WR25_27053 (C-type lectin domain-containing protein); WR25_13187 (Uncharacterized protein); WR25_09223 (C-type lectin domain-containing protein); WR25_19260 (Uncharacterized protein); WR25_06168 (Annexin); WR25_10958 (C-type lectin domain-containing protein) -> Mixed, incl. C-type lectin, conserved site, and Calcium/phospholipid-binding
WR25_11476 (RRM domain-containing protein); WR25_07508 (Uncharacterized protein); WR25_05808 (Uncharacterized protein); WR25_12493 (Uncharacterized protein); WR25_14939 (Uncharacterized protein) -> UGGT, thioredoxin-like domain 3, and Glycoside hydrolase family 63
WR25_09843 (P-type domain-containing protein); WR25_02676 (Uncharacterized protein); WR25_17272 (Uncharacterized protein); WR25_03913 (Uncharacterized protein); WR25_15745 (Uncharacterized protein); WR25_17544 (Uncharacterized protein) -> Glycosyl hydrolase family 3 C-terminal domain, and Glycoside hydrolase family 1
WR25_07210 (COesterase domain-containing protein); WR25_09512 (Carboxylic ester hydrolase); WR25_15701 (Carboxylic ester hydrolase); WR25_00197 (Carboxylic ester hydrolase); WR25_08065 (Carboxylic ester hydrolase); WR25_25186 (Carboxylic ester hydrolase); WR25_23700 (Carboxylic ester hydrolase); WR25_18494 (Uncharacterized protein); WR25_23880 (COesterase domain-containing protein); WR25_04935 (Uncharacterized protein); WR25_07042 (Carboxylic ester hydrolase); WR25_13504 (Carboxylic ester hydrolase); WR25_20599 (Carboxylic ester hydrolase); WR25_06424 (Carboxylic ester hydrolase); WR25_19953 (Carboxylic ester hydrolase); WR25_10164 (Carboxylic ester hydrolase); WR25_22370 (Carboxylic ester hydrolase); WR25_15291 (Uncharacterized protein); WR25_14325 (COesterase domain-containing protein); WR25_00783 (Carboxylic ester hydrolase); WR25_00782 (Carboxylic ester hydrolase); WR25_11712 (COesterase domain-containing protein); WR25_20890 (COesterase domain-containing protein); WR25_14027 (COesterase domain-containing protein); WR25_09582 (Uncharacterized protein); WR25_03341 (COesterase domain-containing protein); WR25_15374 (Carboxylic ester hydrolase); WR25_12857 (Uncharacterized protein); WR25_16352 (Uncharacterized protein); WR25_03133 (Carboxylic ester hydrolase); WR25_17173 (Carboxylic ester hydrolase); WR25_17174 (Carboxylic ester hydrolase); WR25_16440 (Uncharacterized protein); WR25_01109 (COesterase domain-containing protein); WR25_24272 (Carboxylic ester hydrolase); WR25_10686 (Uncharacterized protein); WR25_23900 (COesterase domain-containing protein); WR25_24273 (Carboxylic ester hydrolase); WR25_10682 (Uncharacterized protein); WR25_08555 (COesterase domain-containing protein); WR25_12987 (Carboxylic ester hydrolase); WR25_20951 (Carboxylic ester hydrolase); WR25_25914 (Uncharacterized protein); WR25_25913 (Uncharacterized protein); WR25_25915 (Uncharacterized protein); WR25_12045 (Uncharacterized protein); WR25_20286 (Uncharacterized protein); WR25_20285 (Uncharacterized protein); WR25_19750 (Carboxylic ester hydrolase); WR25_20314 (Uncharacterized protein); WR25_26218 (UDPGT domain-containing protein); WR25_09601 (Carboxylic ester hydrolase); WR25_15994 (Carboxylic ester hydrolase); WR25_05327 (Uncharacterized protein); WR25_08730 (Uncharacterized protein) -> Carboxylesterase, type B, and Neurexins and neuroligins
WR25_07210 (COesterase domain-containing protein); WR25_09512 (Carboxylic ester hydrolase); WR25_15701 (Carboxylic ester hydrolase); WR25_00197 (Carboxylic ester hydrolase); WR25_08065 (Carboxylic ester hydrolase); WR25_25186 (Carboxylic ester hydrolase); WR25_23700 (Carboxylic ester hydrolase); WR25_23880 (COesterase domain-containing protein); WR25_04935 (Uncharacterized protein); WR25_07042 (Carboxylic ester hydrolase); WR25_13504 (Carboxylic ester hydrolase); WR25_20599 (Carboxylic ester hydrolase); WR25_06424 (Carboxylic ester hydrolase); WR25_10164 (Carboxylic ester hydrolase); WR25_22370 (Carboxylic ester hydrolase); WR25_15291 (Uncharacterized protein); WR25_14325 (COesterase domain-containing protein); WR25_00783 (Carboxylic ester hydrolase); WR25_00782 (Carboxylic ester hydrolase); WR25_11712 (COesterase domain-containing protein); WR25_20890 (COesterase domain-containing protein); WR25_14027 (COesterase domain-containing protein); WR25_09582 (Uncharacterized protein); WR25_03341 (COesterase domain-containing protein); WR25_15374 (Carboxylic ester hydrolase); WR25_12857 (Uncharacterized protein); WR25_16352 (Uncharacterized protein); WR25_03133 (Carboxylic ester hydrolase); WR25_17173 (Carboxylic ester hydrolase); WR25_17174 (Carboxylic ester hydrolase); WR25_16440 (Uncharacterized protein); WR25_01109 (COesterase domain-containing protein); WR25_24272 (Carboxylic ester hydrolase); WR25_10686 (Uncharacterized protein); WR25_23900 (COesterase domain-containing protein); WR25_24273 (Carboxylic ester hydrolase); WR25_10682 (Uncharacterized protein); WR25_08555 (COesterase domain-containing protein); WR25_12987 (Carboxylic ester hydrolase); WR25_20951 (Carboxylic ester hydrolase); WR25_25914 (Uncharacterized protein); WR25_25913 (Uncharacterized protein); WR25_25915 (Uncharacterized protein); WR25_12045 (Uncharacterized protein); WR25_20286 (Uncharacterized protein); WR25_20285 (Uncharacterized protein); WR25_26218 (UDPGT domain-containing protein); WR25_09601 (Carboxylic ester hydrolase); WR25_15994 (Carboxylic ester hydrolase); WR25_05327 (Uncharacterized protein) -> Carboxylesterase, type B, and Neurexins and neuroligins
WR25_07210 (COesterase domain-containing protein); WR25_09512 (Carboxylic ester hydrolase); WR25_15701 (Carboxylic ester hydrolase); WR25_00197 (Carboxylic ester hydrolase); WR25_08065 (Carboxylic ester hydrolase); WR25_25186 (Carboxylic ester hydrolase); WR25_23700 (Carboxylic ester hydrolase); WR25_23880 (COesterase domain-containing protein); WR25_04935 (Uncharacterized protein); WR25_07042 (Carboxylic ester hydrolase); WR25_13504 (Carboxylic ester hydrolase); WR25_06424 (Carboxylic ester hydrolase); WR25_10164 (Carboxylic ester hydrolase); WR25_22370 (Carboxylic ester hydrolase); WR25_15291 (Uncharacterized protein); WR25_14325 (COesterase domain-containing protein); WR25_00782 (Carboxylic ester hydrolase); WR25_11712 (COesterase domain-containing protein); WR25_20890 (COesterase domain-containing protein); WR25_14027 (COesterase domain-containing protein); WR25_03341 (COesterase domain-containing protein); WR25_15374 (Carboxylic ester hydrolase); WR25_12857 (Uncharacterized protein); WR25_16352 (Uncharacterized protein); WR25_03133 (Carboxylic ester hydrolase); WR25_17173 (Carboxylic ester hydrolase); WR25_17174 (Carboxylic ester hydrolase); WR25_16440 (Uncharacterized protein); WR25_01109 (COesterase domain-containing protein); WR25_24272 (Carboxylic ester hydrolase); WR25_10686 (Uncharacterized protein); WR25_24273 (Carboxylic ester hydrolase); WR25_10682 (Uncharacterized protein); WR25_08555 (COesterase domain-containing protein); WR25_12987 (Carboxylic ester hydrolase); WR25_20951 (Carboxylic ester hydrolase); WR25_25914 (Uncharacterized protein); WR25_25913 (Uncharacterized protein); WR25_25915 (Uncharacterized protein); WR25_20286 (Uncharacterized protein); WR25_20285 (Uncharacterized protein); WR25_26218 (UDPGT domain-containing protein); WR25_09601 (Carboxylic ester hydrolase); WR25_15994 (Carboxylic ester hydrolase); WR25_05327 (Uncharacterized protein) -> Carboxylesterase, type B, and Neurexins and neuroligins
